A KEGG organism pathway
Organism: Microbulbifer pacificus (Prokaryotes > Bacteria > other Gammaproteobacteria > Microbulbifer)
Genes are placed on KEGG's reference pathway by orthology. The organism may not use every step.

Reactions:
  di-trans,poly-cis-Undecaprenyl diphosphate => di-trans,poly-cis-Undecaprenyl phosphate. di-trans,poly-cis-Undecaprenyl diphosphate + H2O <=> di-trans,poly-cis-Undecaprenyl phosphate + Orthophosphate (R05627, EC 3.6.1.27). Catalysed by undecaprenyl-diphosphatase: R5R33_02570; undecaprenyl-diphosphatase: R5R33_03880.
  UDP-N-acetyl-alpha-D-glucosamine => UDP-2-acetamido-4-dehydro-2,6-dideoxyglucose. UDP-N-acetyl-alpha-D-glucosamine <=> UDP-2-acetamido-4-dehydro-2,6-dideoxyglucose + H2O (R10266, EC 4.2.1.135). Catalysed by UDP-N-acetylglucosamine 4,6-dehydratase: R5R33_17185.

Name of this pathway: Teichoic acid biosynthesis - Microbulbifer pacificus
KEGG pathway mpaf00552
Class: Metabolism > Glycan biosynthesis and metabolism
